D-glycero-D-manno-heptose 7-phosphate biosynthesis in Mycobacterium paraffinicum

Class: Carbohydrate biosynthesis. Proteins placed by automatic annotation (unreviewed entries).

Sub-pathway: D-glycero-alpha-D-manno-heptose 7-phosphate and D-glycero-beta-D-manno-heptose 7-phosphate from sedoheptulose 7-phosphate
Step 1 of 1: D-sedoheptulose-7-phosphate isomerase (EC 5.3.1.28). Genes: gmhA (BRW65_16675, A0A1Q4HT22)
  2 D-sedoheptulose 7-phosphate = D-glycero-alpha-D-manno-heptose 7-phosphate + D-glycero-beta-D-manno-heptose 7-phosphate [RHEA:27489]
